Pathway: Peptidoglycan biosynthesis - Longicatena caecimuris
KEGG pathway lcg00550
Organism: Longicatena caecimuris (Prokaryotes > Bacteria > other Bacillota > Longicatena)
Derived from the reference map by orthology, which does not show that the pathway is active here.
Class: Metabolism > Glycan biosynthesis and metabolism

Peptidoglycan is a macromolecule made of long aminosugar strands cross-linked by short peptides. It forms the cell wall in bacteria surrounding the cytoplasmic membrane. The glycan strands are typically comprised of repeating N-acetylglucosamine (GlcNAc) and N-acetylmuramic acid (MurNAc) disaccharides. Each MurNAc is linked to a peptide of three to five amino acid residues. Disaccharide subunits are first assembled on the cytoplasmic side of the bacterial membrane on a polyisoprenoid anchor (lipid I and II). Polymerization of disaccharide subunits by transglycosylases and cross-linking of glycan strands by transpeptidases occur on the other side of the membrane. Bacterial cell wall biosynthesis inhibitors form a major class of antibiotics.

Reactions:
- UDP-N-acetyl-alpha-D-glucosamine => UDP-N-acetyl-3-(1-carboxyvinyl)-D-glucosamine. Phosphoenolpyruvate + UDP-N-acetyl-alpha-D-glucosamine <=> UDP-N-acetyl-3-(1-carboxyvinyl)-D-glucosamine + Orthophosphate (R00660, EC 2.5.1.7). Catalysed by UDP-N-acetylglucosamine 1-carboxyvinyltransferase: murAB (L3BBH23_02150).
- UDP-N-acetyl-3-(1-carboxyvinyl)-D-glucosamine => UDP-N-acetylmuramate. UDP-N-acetylmuramate + NAD+ <=> UDP-N-acetyl-3-(1-carboxyvinyl)-D-glucosamine + NADH + H+ (R03191, EC 1.3.1.98). Catalysed by UDP-N-acetylmuramate dehydrogenase: murB1 (L3BBH23_18030).
- UDP-N-acetylmuramate => UDP-N-acetylmuramoyl-L-alanine. ATP + UDP-N-acetylmuramate + L-Alanine <=> ADP + Orthophosphate + UDP-N-acetylmuramoyl-L-alanine (R03193, EC 6.3.2.8). Catalysed by UDP-N-acetylmuramate--alanine ligase: murC (L3BBH23_13740).
- UDP-N-acetylmuramoyl-L-alanine => UDP-N-acetylmuramoyl-L-alanyl-D-glutamate. ATP + UDP-N-acetylmuramoyl-L-alanine + D-Glutamate <=> ADP + Orthophosphate + UDP-N-acetylmuramoyl-L-alanyl-D-glutamate (R02783, EC 6.3.2.9). Catalysed by UDP-N-acetylmuramoylalanine--D-glutamate ligase: murD (L3BBH23_20240).
- UDP-N-acetylmuramoyl-L-alanyl-gamma-D-glutamyl-L-lysine + D-Alanyl-D-alanine => UDPMurNAc(oyl-L-Ala-D-gamma-Glu-L-Lys-D-Ala-D-Ala). ATP + UDP-N-acetylmuramoyl-L-alanyl-gamma-D-glutamyl-L-lysine + D-Alanyl-D-alanine <=> ADP + Orthophosphate + UDPMurNAc(oyl-L-Ala-D-gamma-Glu-L-Lys-D-Ala-D-Ala) (R04573, EC 6.3.2.10). Catalysed by UDP-N-acetylmuramoyl-tripeptide--D-alanyl-D-alanine ligase: L3BBH23_22640, murF (L3BBH23_19080).
- UDPMurNAc(oyl-L-Ala-D-gamma-Glu-L-Lys-D-Ala-D-Ala) + di-trans,poly-cis-Undecaprenyl phosphate => MurAc(oyl-L-Ala-D-gamma-Glu-L-Lys-D-Ala-D-Ala)-diphospho-undecaprenol. UDPMurNAc(oyl-L-Ala-D-gamma-Glu-L-Lys-D-Ala-D-Ala) + di-trans,poly-cis-Undecaprenyl phosphate <=> UMP + MurAc(oyl-L-Ala-D-gamma-Glu-L-Lys-D-Ala-D-Ala)-diphospho-undecaprenol (R05629, EC 2.7.8.13). Catalysed by phospho-N-acetylmuramoyl-pentapeptide-transferase: mraY (L3BBH23_20250).
- MurAc(oyl-L-Ala-D-gamma-Glu-L-Lys-D-Ala-D-Ala)-diphospho-undecaprenol => Undecaprenyl-diphospho-N-acetylmuramoyl-(N-acetylglucosamine)-L-alanyl-gamma-D-glutamyl-L-lysyl-D-alanyl-D-alanine. MurAc(oyl-L-Ala-D-gamma-Glu-L-Lys-D-Ala-D-Ala)-diphospho-undecaprenol + UDP-N-acetyl-alpha-D-glucosamine <=> Undecaprenyl-diphospho-N-acetylmuramoyl-(N-acetylglucosamine)-L-alanyl-gamma-D-glutamyl-L-lysyl-D-alanyl-D-alanine + UDP (R05662, EC 2.4.1.227). Catalysed by UDP-N-acetylglucosamine--N-acetylmuramyl-(pentapeptide) pyrophosphoryl-undecaprenol N-acetylglucosamine transferase: murG (L3BBH23_18040).
- Undecaprenyl-diphospho-N-acetylmuramoyl-(N-acetylglucosamine)-L-alanyl-gamma-D-glutamyl-L-lysyl-D-alanyl-D-alanine => Undecaprenyl-diphospho-N-acetylmuramoyl-(N-acetylglucosamine)-L-alanyl-D-isoglutaminyl-L-lysyl-D-alanyl-D-alanine. ATP + Undecaprenyl-diphospho-N-acetylmuramoyl-(N-acetylglucosamine)-L-alanyl-gamma-D-glutamyl-L-lysyl-D-alanyl-D-alanine + Ammonia <=> ADP + Orthophosphate + Undecaprenyl-diphospho-N-acetylmuramoyl-(N-acetylglucosamine)-L-alanyl-D-isoglutaminyl-L-lysyl-D-alanyl-D-alanine (R05030, EC 6.3.5.13). Catalysed by lipid II isoglutaminyl synthase (glutamine-hydrolysing): L3BBH23_14490; lipid II isoglutaminyl synthase (glutamine-hydrolysing): L3BBH23_14480.
- UDP-N-acetylmuramoyl-L-alanyl-D-glutamate => UDP-N-acetylmuramoyl-L-alanyl-gamma-D-glutamyl-meso-2,6-diaminopimelate. ATP + UDP-N-acetylmuramoyl-L-alanyl-D-glutamate + meso-2,6-Diaminoheptanedioate <=> ADP + Orthophosphate + UDP-N-acetylmuramoyl-L-alanyl-gamma-D-glutamyl-meso-2,6-diaminopimelate (R02788, EC 6.3.2.13). Catalysed by UDP-N-acetylmuramoyl-L-alanyl-D-glutamate--2,6-diaminopimelate ligase: murE_1 (L3BBH23_15050), murE_2 (L3BBH23_20260).
- UDP-N-acetylmuramoyl-L-alanyl-gamma-D-glutamyl-meso-2,6-diaminopimelate + D-Alanyl-D-alanine => UDP-N-acetylmuramoyl-L-alanyl-D-glutamyl-6-carboxy-L-lysyl-D-alanyl-D-alanine. ATP + UDP-N-acetylmuramoyl-L-alanyl-gamma-D-glutamyl-meso-2,6-diaminopimelate + D-Alanyl-D-alanine <=> ADP + Orthophosphate + UDP-N-acetylmuramoyl-L-alanyl-D-glutamyl-6-carboxy-L-lysyl-D-alanyl-D-alanine (R04617, EC 6.3.2.10). Catalysed by UDP-N-acetylmuramoyl-tripeptide--D-alanyl-D-alanine ligase: L3BBH23_22640, murF.
- UDP-N-acetylmuramoyl-L-alanyl-D-glutamyl-6-carboxy-L-lysyl-D-alanyl-D-alanine + di-trans,poly-cis-Undecaprenyl phosphate => Undecaprenyl-diphospho-N-acetylmuramoyl-L-alanyl-D-glutamyl-meso-2,6-diaminopimeloyl-D-alanyl-D-alanine. UDP-N-acetylmuramoyl-L-alanyl-D-glutamyl-6-carboxy-L-lysyl-D-alanyl-D-alanine + di-trans,poly-cis-Undecaprenyl phosphate <=> UMP + Undecaprenyl-diphospho-N-acetylmuramoyl-L-alanyl-D-glutamyl-meso-2,6-diaminopimeloyl-D-alanyl-D-alanine (R05630, EC 2.7.8.13). Catalysed by phospho-N-acetylmuramoyl-pentapeptide-transferase: mraY.
- Undecaprenyl-diphospho-N-acetylmuramoyl-L-alanyl-D-glutamyl-meso-2,6-diaminopimeloyl-D-alanyl-D-alanine => Undecaprenyl-diphospho-N-acetylmuramoyl-(N-acetylglucosamine)-L-alanyl-D-glutamyl-meso-2,6-diaminopimeloyl-D-alanyl-D-alanine. Undecaprenyl-diphospho-N-acetylmuramoyl-L-alanyl-D-glutamyl-meso-2,6-diaminopimeloyl-D-alanyl-D-alanine + UDP-N-acetyl-alpha-D-glucosamine <=> Undecaprenyl-diphospho-N-acetylmuramoyl-(N-acetylglucosamine)-L-alanyl-D-glutamyl-meso-2,6-diaminopimeloyl-D-alanyl-D-alanine + UDP (R05032, EC 2.4.1.227). Catalysed by UDP-N-acetylglucosamine--N-acetylmuramyl-(pentapeptide) pyrophosphoryl-undecaprenol N-acetylglucosamine transferase: murG.
- UDP-N-acetyl-3-(1-carboxyvinyl)-D-glucosamine => UDP-N-acetylmuramate. UDP-N-acetylmuramate + NADP+ <=> UDP-N-acetyl-3-(1-carboxyvinyl)-D-glucosamine + NADPH + H+ (R03192, EC 1.3.1.98). Catalysed by UDP-N-acetylmuramate dehydrogenase: murB1.
- D-Alanine <=> D-Alanyl-D-alanine. ATP + 2 D-Alanine <=> ADP + Orthophosphate + D-Alanyl-D-alanine (R01150, EC 6.3.2.4). Catalysed by D-alanine-D-alanine ligase: ddl (L3BBH23_22630).
- di-trans,poly-cis-Undecaprenol => di-trans,poly-cis-Undecaprenyl phosphate. ATP + di-trans,poly-cis-Undecaprenol <=> ADP + di-trans,poly-cis-Undecaprenyl phosphate (R05626, EC 2.7.1.66). Catalysed by undecaprenol kinase: L3BBH23_14860.
- trans,trans-Farnesyl diphosphate => di-trans,poly-cis-Undecaprenyl diphosphate. trans,trans-Farnesyl diphosphate + 8 Isopentenyl diphosphate <=> di-trans,poly-cis-Undecaprenyl diphosphate + 8 Diphosphate (R06447, EC 2.5.1.31). Catalysed by undecaprenyl diphosphate synthase: uppS (L3BBH23_13500).
- di-trans,poly-cis-Undecaprenyl diphosphate => di-trans,poly-cis-Undecaprenyl phosphate. di-trans,poly-cis-Undecaprenyl diphosphate + H2O <=> di-trans,poly-cis-Undecaprenyl phosphate + Orthophosphate (R05627, EC 3.6.1.27). Catalysed by undecaprenyl-diphosphatase: uppP1 (L3BBH23_20230).

Other genes on the map:
- L3BBH23_15890: hypothetical protein [K05366; EC 2.4.99.28, 3.4.16.4]
- L3BBH23_02420: penicillin-binding protein [K21464; EC 2.4.99.28, 3.4.16.4]
- L3BBH23_20280: dihydropteridine reductase [K08724]
- spoVD (L3BBH23_20270): stage V sporulation protein D [K08384]
- L3BBH23_14740: penicillin-binding protein [K21465]
- dacB (L3BBH23_15130): D-alanyl-D-alanine carboxypeptidase [K07258; EC 3.4.16.4]
- dacF (L3BBH23_16260): D-alanyl-D-alanine carboxypeptidase [K07258; EC 3.4.16.4]
- L3BBH23_19260: hypothetical protein [K07258; EC 3.4.16.4]
- L3BBH23_12110: hypothetical protein [K07260; EC 3.4.17.14]
- L3BBH23_12780: hypothetical protein [K04478; EC 2.4.99.28]
